# Lysine biosynthesis - Ketogulonicigenium robustum
KEGG pathway kro00300
Organism: Ketogulonicigenium robustum (Prokaryotes > Bacteria > Alphaproteobacteria > Ketogulonicigenium)
The steps and any description are KEGG's general ones. This genome's genes are matched to them by orthology.
Class: Metabolism > Amino acid metabolism

Lysine biosynthesis, succinyl-DAP pathway, aspartate => lysine (module M00016, complete in this genome):
(1) L-Aspartate => 4-Phospho-L-aspartate. ATP + L-Aspartate <=> ADP + 4-Phospho-L-aspartate (R00480, EC 2.7.2.4). Catalysed by aspartate kinase: lysC (BVG79_00192).
(2) 4-Phospho-L-aspartate => L-Aspartate 4-semialdehyde. L-Aspartate 4-semialdehyde + Orthophosphate + NADP+ <=> 4-Phospho-L-aspartate + NADPH + H+ (R02291, EC 1.2.1.11). Catalysed by aspartate-semialdehyde dehydrogenase: asd (BVG79_00483).
(3) L-Aspartate 4-semialdehyde => (2S,4S)-4-Hydroxy-2,3,4,5-tetrahydrodipicolinate. L-Aspartate 4-semialdehyde + Pyruvate <=> (2S,4S)-4-Hydroxy-2,3,4,5-tetrahydrodipicolinate + H2O (R10147, EC 4.3.3.7). Catalysed by 4-hydroxy-tetrahydrodipicolinate synthase: dapA (BVG79_00335).
(4) (2S,4S)-4-Hydroxy-2,3,4,5-tetrahydrodipicolinate => 2,3,4,5-Tetrahydrodipicolinate. 2,3,4,5-Tetrahydrodipicolinate + NAD+ + H2O <=> (2S,4S)-4-Hydroxy-2,3,4,5-tetrahydrodipicolinate + NADH + H+ (R04198, EC 1.17.1.8). Catalysed by 4-hydroxy-tetrahydrodipicolinate reductase: dapB (BVG79_02435). Alternatively: 2,3,4,5-Tetrahydrodipicolinate + NADP+ + H2O <=> (2S,4S)-4-Hydroxy-2,3,4,5-tetrahydrodipicolinate + NADPH + H+ (R04199, EC 1.17.1.8). Catalysed by 4-hydroxy-tetrahydrodipicolinate reductase: dapB.
(5) 2,3,4,5-Tetrahydrodipicolinate => N-Succinyl-2-L-amino-6-oxoheptanedioate. Succinyl-CoA + 2,3,4,5-Tetrahydrodipicolinate + H2O <=> CoA + N-Succinyl-2-L-amino-6-oxoheptanedioate (R04365, EC 2.3.1.117). Catalysed by 2,3,4,5-tetrahydropyridine-2,6-dicarboxylate N-succinyltransferase: dapD (BVG79_02245).
(6) N-Succinyl-2-L-amino-6-oxoheptanedioate <=> N-Succinyl-LL-2,6-diaminoheptanedioate. N-Succinyl-LL-2,6-diaminoheptanedioate + 2-Oxoglutarate <=> N-Succinyl-2-L-amino-6-oxoheptanedioate + L-Glutamate (R04475, EC 2.6.1.17). Catalysed by acetylornithine/N-succinyldiaminopimelate aminotransferase: argD (BVG79_01795).
(7) N-Succinyl-LL-2,6-diaminoheptanedioate => LL-2,6-Diaminoheptanedioate. N-Succinyl-LL-2,6-diaminoheptanedioate + H2O <=> Succinate + LL-2,6-Diaminoheptanedioate (R02734, EC 3.5.1.18). Catalysed by succinyl-diaminopimelate desuccinylase: dapE (BVG79_02242).
(8) LL-2,6-Diaminoheptanedioate <=> meso-2,6-Diaminoheptanedioate (R02735, EC 5.1.1.7). Catalysed by diaminopimelate epimerase: dapF (BVG79_00174).
(9) meso-2,6-Diaminoheptanedioate => L-Lysine. meso-2,6-Diaminoheptanedioate <=> L-Lysine + CO2 (R00451, EC 4.1.1.20). Catalysed by diaminopimelate decarboxylase: lysA (BVG79_00406).

Further reactions:
meso-2,6-Diaminoheptanedioate => UDP-N-acetylmuramoyl-L-alanyl-gamma-D-glutamyl-meso-2,6-diaminopimelate. ATP + UDP-N-acetylmuramoyl-L-alanyl-D-glutamate + meso-2,6-Diaminoheptanedioate <=> ADP + Orthophosphate + UDP-N-acetylmuramoyl-L-alanyl-gamma-D-glutamyl-meso-2,6-diaminopimelate (R02788, EC 6.3.2.13). Catalysed by UDP-N-acetylmuramoyl-L-alanyl-D-glutamate--2,6-diaminopimelate ligase: murE (BVG79_01580).
UDP-N-acetylmuramoyl-L-alanyl-gamma-D-glutamyl-meso-2,6-diaminopimelate => UDP-N-acetylmuramoyl-L-alanyl-D-glutamyl-6-carboxy-L-lysyl-D-alanyl-D-alanine. ATP + UDP-N-acetylmuramoyl-L-alanyl-gamma-D-glutamyl-meso-2,6-diaminopimelate + D-Alanyl-D-alanine <=> ADP + Orthophosphate + UDP-N-acetylmuramoyl-L-alanyl-D-glutamyl-6-carboxy-L-lysyl-D-alanyl-D-alanine (R04617, EC 6.3.2.10). Catalysed by UDP-N-acetylmuramoyl-tripeptide--D-alanyl-D-alanine ligase: murF (BVG79_01579).
L-Homoserine <=> L-Aspartate 4-semialdehyde. L-Homoserine + NAD+ <=> L-Aspartate 4-semialdehyde + NADH + H+ (R01773, EC 1.1.1.3). Catalysed by homoserine dehydrogenase: BVG79_02113.
L-Homoserine <=> L-Aspartate 4-semialdehyde. L-Homoserine + NADP+ <=> L-Aspartate 4-semialdehyde + NADPH + H+ (R01775, EC 1.1.1.3). Catalysed by homoserine dehydrogenase: BVG79_02113.

Modules complete in this genome:
Lysine biosynthesis, succinyl-DAP pathway, aspartate => lysine (M00016)
